# Riboflavin metabolism - Tessaracoccus aquimaris
KEGG pathway tes00740
Organism: Tessaracoccus aquimaris (Prokaryotes > Bacteria > Actinomycetota > Tessaracoccus)
Projected from a reference pathway through KEGG orthologs, so not all of it need apply to this organism.
Class: Metabolism > Metabolism of cofactors and vitamins

Reactions
- Riboflavin => FMN. ATP + Riboflavin <=> ADP + FMN (R00549, EC 2.7.1.26). Catalysed by riboflavin kinase / FMN adenylyltransferase: BW730_03785.
- FMN => FAD. ATP + FMN <=> Diphosphate + FAD (R00161, EC 2.7.7.2). Catalysed by riboflavin kinase / FMN adenylyltransferase: BW730_03785.
- 2,5-Diamino-6-(5-phospho-D-ribosylamino)pyrimidin-4(3H)-one => 2,5-Diamino-6-(5-phospho-D-ribitylamino)pyrimidin-4(3H)-one. 2,5-Diamino-6-(5-phospho-D-ribosylamino)pyrimidin-4(3H)-one + NADH + H+ <=> 2,5-Diamino-6-(5-phospho-D-ribitylamino)pyrimidin-4(3H)-one + NAD+ (R09375, EC 1.1.1.302). Catalysed by 2,5-diamino-6-(ribosylamino)-4(3H)-pyrimidinone 5'-phosphate reductase: BW730_13635.
- 2,5-Diamino-6-(5-phospho-D-ribosylamino)pyrimidin-4(3H)-one => 2,5-Diamino-6-(5-phospho-D-ribitylamino)pyrimidin-4(3H)-one. 2,5-Diamino-6-(5-phospho-D-ribosylamino)pyrimidin-4(3H)-one + NADPH + H+ <=> 2,5-Diamino-6-(5-phospho-D-ribitylamino)pyrimidin-4(3H)-one + NADP+ (R09376, EC 1.1.1.302). Catalysed by 2,5-diamino-6-(ribosylamino)-4(3H)-pyrimidinone 5'-phosphate reductase: BW730_13635.
- FMN => Reduced FMN. Reduced FMN + NADP+ <=> FMN + NADPH + H+ (R05706, EC 1.5.1.38). Catalysed by FMN reductase: BW730_12740.
- Prenol => Dimethylallyl phosphate. Prenol + ATP <=> Dimethylallyl phosphate + ADP (R12897, EC 2.7.1.-). Catalysed by hydroxyethylthiazole kinase: BW730_16765.
